(R,R)-butane-2,3-diol biosynthesis in Methanocalculus chunghsingensis

Class: Polyol metabolism. Proteins placed by automatic annotation (unreviewed entries).

Sub-pathway: (R,R)-butane-2,3-diol from pyruvate
Step 2 of 3: acetolactate decarboxylase (EC 4.1.1.5). Genes: RJ53_06010 (A0A8J7W681)
  (2S)-2-acetolactate + H(+) = (R)-acetoin + CO2 [RHEA:21580]
